Propanoate degradation in Streptomonospora litoralis

Class: Organic acid metabolism. Proteins placed by automatic annotation (unreviewed entries).

Member: aconitate hydratase (EC 4.2.1.3). Genes: acnA (EKD16_14725, A0A4P6Q2E8)
  citrate = D-threo-isocitrate [RHEA:10336]
Member: 3-isopropylmalate dehydratase (EC 4.2.1.33). Genes: leuC (EKD16_05920, A0A4P6Q2H9)
  (2R,3S)-3-isopropylmalate = (2S)-2-isopropylmalate [RHEA:32287]
